A KEGG organism pathway
Organism: Propithecus coquereli (Coquerel's sifaka) (Eukaryotes > Animals > Mammals > Primates)
Genes are placed on KEGG's reference pathway by orthology. The organism may not use every step.

Interactions and regulation (reference wiring, genes placed by orthology):
  Cortisol activates NR3C2.
  NR3C2 induces expression of SCNN1A/SCNN1B/SCNN1G, SGK1, KRAS and ATP1A3 group (ATP1A3, ATP1A1, ATP1A4, ATP1A2, ATP1B3, ATP1B2, ATP1B1, ATP1B4, FXYD2).
  SGK1 activates KCNJ1.
  SGK1 inhibits NEDD4L by phosphorylation.
  NEDD4L ubiquitinates SCNN1A/SCNN1B/SCNN1G.
  KRAS indirectly activates PIK3R3 group (PIK3R3, PIK3R2, PIK3R1, PIK3CA, PIK3CD, PIK3CB).
  PIK3R3 group activates Phosphatidylinositol-3,4,5-trisphosphate.
  Phosphatidylinositol-3,4,5-trisphosphate activates PDPK1.
  PDPK1 activates SGK1 by phosphorylation.
  Aldosterone activates NR3C2.
  SFN binds NEDD4L.
  INS activates INSR.
  INSR activates IRS1.
  IRS1 activates PIK3R3 group.
  IGF1 activates INSR.

Genes:
  SCNN1A (105805079): amiloride-sensitive sodium channel subunit alpha [K04824]
  PIK3CA (105806240): LOW QUALITY PROTEIN: phosphatidylinositol 4,5-bisphosphate 3-kinase catalytic subunit alpha isoform [K00922; EC 2.7.1.153]
  KRAS (105807545): GTPase KRas [K07827]
  IRS1 (105808835): insulin receptor substrate 1 [K16172]
  PRKCG (105809569): protein kinase C gamma type [K19663; EC 2.7.11.13]
  MAPK1 (105810199): mitogen-activated protein kinase 1 [K04371; EC 2.7.11.24]
  SCNN1G (105810889): amiloride-sensitive sodium channel subunit gamma [K04827]
  SCNN1B (105810902): amiloride-sensitive sodium channel subunit beta [K04825]
  PRKCB (105810946): protein kinase C beta type isoform X1 [K19662; EC 2.7.11.13]
  SFN (105811694): 14-3-3 protein sigma [K06644]
  INSR (105811840): insulin receptor [K04527; EC 2.7.10.1]
  ATP1B3 (105812878): sodium/potassium-transporting ATPase subunit beta-3 [K01540]
  NHERF2 (105813058): Na(+)/H(+) exchange regulatory cofactor NHE-RF2 isoform X1 [K13358]
  PDPK1 (105813132): 3-phosphoinositide-dependent protein kinase 1 [K06276; EC 2.7.11.1]
  PIK3R3 (105814042): phosphatidylinositol 3-kinase regulatory subunit gamma [K02649]
  IGF1 (105815122): insulin-like growth factor I [K05459]
  KCNJ1 (105816283): ATP-sensitive inward rectifier potassium channel 1 isoform X1 [K04995]
  NEDD4L (105816382): E3 ubiquitin-protein ligase NEDD4-like isoform X1 [K13305; EC 2.3.2.26]
  INS (105816531): insulin [K04526]
  ATP1A3 (105817611): sodium/potassium-transporting ATPase subunit alpha-3 isoform X1 [K01539; EC 7.2.2.13]
  PIK3R2 (105818191): phosphatidylinositol 3-kinase regulatory subunit beta [K02649]
  FXYD2 (105819248): sodium/potassium-transporting ATPase subunit gamma isoform X1 [K01538]
  ATP1B2 (105819396): sodium/potassium-transporting ATPase subunit beta-2 [K01540]
  PRKCA (105820421): protein kinase C alpha type [K02677; EC 2.7.11.13]
  ATP1B1 (105821129): sodium/potassium-transporting ATPase subunit beta-1 [K01540]
  ATP1A1 (105821702): sodium/potassium-transporting ATPase subunit alpha-1 [K01539; EC 7.2.2.13]
  NR3C2 (105822965): mineralocorticoid receptor [K08555]
  MAPK3 (105823104): mitogen-activated protein kinase 3 [K04371; EC 2.7.11.24]
  HSD11B2 (105823311): corticosteroid 11-beta-dehydrogenase isozyme 2 [K00071; EC 1.1.1.-]
  ATP1A4 (105824454): sodium/potassium-transporting ATPase subunit alpha-4 [K01539; EC 7.2.2.13]
  ATP1A2 (105824455): sodium/potassium-transporting ATPase subunit alpha-2 isoform X1 [K01539; EC 7.2.2.13]
  PIK3CD (105824997): phosphatidylinositol 4,5-bisphosphate 3-kinase catalytic subunit delta isoform [K00922; EC 2.7.1.153]
  ATP1B4 (105825168): protein ATP1B4 isoform X1 [K01540]
  PIK3CB (105826540): phosphatidylinositol 4,5-bisphosphate 3-kinase catalytic subunit beta isoform [K00922; EC 2.7.1.153]
  PIK3R1 (105826612): phosphatidylinositol 3-kinase regulatory subunit alpha isoform X1 [K02649]
  SGK1 (105827188): serine/threonine-protein kinase Sgk1 isoform X1 [K13302; EC 2.7.11.1]

Compounds on the reference map, across all species:
Potassium cation; 3',5'-Cyclic AMP; Cl-; Cortisol; Cortisone; Sodium cation; Aldosterone; Phosphatidylinositol-3,4,5-trisphosphate

The pathway described above: Aldosterone-regulated sodium reabsorption - Propithecus coquereli (Coquerel's sifaka)
KEGG pathway pcoq04960
Class: Organismal Systems > Excretory system

Sodium transport across the tight epithelia of Na+ reabsorbing tissues such as the distal part of the kidney nephron and colon is the major factor determining total-body Na+ levels, and thus, long-term blood pressure. Aldosterone plays a major role in sodium and potassium metabolism by binding to epithelial mineralocorticoid receptors (MR) in the renal collecting duct cells localized in the distal nephron, promoting sodium resorption and potassium excretion. Aldosterone enters a target cell and binds MR, which translocates into the nucleus and regulates gene transcription. Activation of MR leads to increased expression of Sgk-1, which phosphorylates Nedd4-2, an ubiquitin-ligase which targets ENAC to proteosomal degradation. Phosphorylated Nedd4-2 dissociates from ENAC, increasing its apical membrane abundance. Activation of MR also leads to increased expression of Na+/K+-ATPase, thus causing a net increase in sodium uptake from the renal filtrate. The specificity of MR for aldosterone is provided by 11beta-HSD2 by the rapid conversion of cortisol to cortisone in renal cortical collecting duct cells. Recently, besides genomic effects mediated by activated MR, rapid aldosterone actions that are independent of translation and transcription have been documented.

Related pathways:
  Steroid hormone biosynthesis; Ubiquitin mediated proteolysis; Tight junction
